Organism: Dyadobacter soli. Proteins placed by automatic annotation (unreviewed entries).

Sub-pathway: (R)-pantoate from 3-methyl-2-oxobutanoate
Step 1 of 2: 3-methyl-2-oxobutanoate hydroxymethyltransferase (EC 2.1.2.11). Genes: panB (SAMN04487996_13316, A0A1G8BEK5)
  (6R)-5,10-methylene-5,6,7,8-tetrahydrofolate + 3-methyl-2-oxobutanoate + H2O = 2-dehydropantoate + (6S)-5,6,7,8-tetrahydrofolate [RHEA:11824]

Sub-pathway: beta-alanine from L-aspartate
Step 1 of 1: aspartate 1-decarboxylase (EC 4.1.1.11). Genes: panD (SAMN04487996_12932, A0A1G7ZW66)
  L-aspartate + H(+) = beta-alanine + CO2 [RHEA:19497]

Sub-pathway: (R)-pantothenate from (R)-pantoate and beta-alanine
Step 1 of 1: pantoate--beta-alanine ligase (AMP-forming) (EC 6.3.2.1). Genes: panC (SAMN04487996_12930, A0A1G7ZVT7)
  (R)-pantoate + beta-alanine + ATP = (R)-pantothenate + AMP + diphosphate + H(+) [RHEA:10912]

Pathway: (R)-pantothenate biosynthesis (cofactor biosynthesis) in Dyadobacter soli.
